Protoheme biosynthesis in Triatoma infestans

Class: Porphyrin-containing compound metabolism. Proteins placed by automatic annotation (unreviewed entries).

Sub-pathway: protoheme from protoporphyrin-IX
Step 1 of 1: protoporphyrin ferrochelatase (EC 4.98.1.1). Genes: A0A023F489
  heme b + 2 H(+) = protoporphyrin IX + Fe(2+) [RHEA:22584]
